A KEGG organism pathway
Organism: Bradyrhizobium pachyrhizi (Prokaryotes > Bacteria > Alphaproteobacteria > Bradyrhizobium)
Genes are placed on KEGG's reference pathway by orthology. The organism may not use every step.

Reaction sequence 1
Step 1: D-Glucose 1-phosphate => dTDP-glucose. dTTP + D-Glucose 1-phosphate <=> Diphosphate + dTDP-glucose (R02328, EC 2.7.7.24). Catalysed by glucose-1-phosphate thymidylyltransferase: rfbA (QA639_16250).
Step 2: dTDP-glucose => dTDP-4-oxo-6-deoxy-D-glucose. dTDP-glucose <=> dTDP-4-oxo-6-deoxy-D-glucose + H2O (R06513, EC 4.2.1.46). Catalysed by dTDP-glucose 4,6-dehydratase: rfbB (QA639_16245).
Step 3: dTDP-4-oxo-6-deoxy-D-glucose <=> dTDP-4-dehydro-beta-L-rhamnose (R06514, EC 5.1.3.13). Catalysed by dTDP-4-dehydrorhamnose 3,5-epimerase: rfbC (QA639_10040), rfbC (QA639_16255).
Step 4: dTDP-4-dehydro-beta-L-rhamnose => dTDP-L-rhamnose. dTDP-L-rhamnose + NADP+ <=> dTDP-4-dehydro-beta-L-rhamnose + NADPH + H+ (R02777, EC 1.1.1.133). Catalysed by dTDP-4-dehydrorhamnose reductase: rfbD (QA639_16260).

The pathway described above: Polyketide sugar unit biosynthesis - Bradyrhizobium pachyrhizi
KEGG pathway bpah00523
Class: Metabolism > Metabolism of terpenoids and polyketides

Modules complete in this genome
- dTDP-L-Rha biosynthesis, Glc-1P => dTDP-L-Rha (M00793)
